FMN biosynthesis in Marinomonas rhizomae

Class: Cofactor biosynthesis. Proteins placed by automatic annotation (unreviewed entries).

Sub-pathway: FMN from riboflavin (ATP route)
Step 1 of 1: riboflavin kinase (EC 2.7.1.26); FAD synthase (EC 2.7.7.2). Genes: DFP80_11776 (A0A366IVV5)
  riboflavin + ATP = FMN + ADP + H(+) [RHEA:14357]
  FMN + ATP + H(+) = FAD + diphosphate [RHEA:17237]
